A KEGG organism pathway
Organism: Leptolyngbya sp. NIES-3755 (Prokaryotes > Bacteria > Cyanobacteriota > Leptolyngbya)
Genes are placed on KEGG's reference pathway by orthology. The organism may not use every step.

Genes:
* LEP3755_58290: 30S ribosomal protein S1 [K02945]
* LEP3755_23680: RNA binding S1 domain protein [K02945]
* LEP3755_26270: 30S ribosomal protein S2 [K02967]
* LEP3755_04490: 30S ribosomal protein S3 [K02982]
* LEP3755_09860: 30S ribosomal protein S4 [K02986]
* LEP3755_04390: ribosomal protein S5 [K02988]
* LEP3755_03910: 30S ribosomal protein S6 [K02990]
* LEP3755_25680: 30S ribosomal protein S7 [K02992]
* LEP3755_04420: 30S ribosomal protein S8 [K02994]
* LEP3755_29510: ribosomal protein S9 [K02996]
* LEP3755_25760: SSU ribosomal protein S10P [K02946]
* LEP3755_29560: ribosomal protein S11 [K02948]
* LEP3755_25670: 30S ribosomal protein S12 [K02950]
* LEP3755_29570: 30S ribosomal protein S13 [K02952]
* LEP3755_55140: 30S ribosomal protein S14 [K02954]
* LEP3755_43660: 30S ribosomal protein S15 [K02956]
* LEP3755_54810: 30S ribosomal protein S16 [K02959]
* LEP3755_04460: 30S ribosomal protein S17 [K02961]
* LEP3755_25800: 30S ribosomal protein S18 [K02963]
* LEP3755_04510: 30S ribosomal protein S19 [K02965]
* LEP3755_22190: 30S ribosomal protein S20 [K02968]
* LEP3755_14020: ribosomal protein S21 [K02970]
* LEP3755_49640: 30S ribosomal protein S21 [K02970]
* LEP3755_54050: ribosomal protein L1 [K02863]
* LEP3755_04520: 50S ribosomal protein L2 [K02886]
* LEP3755_04550: 50S ribosomal protein L3 [K02906]
* LEP3755_04540: ribosomal protein L4/L1 family protein [K02926]
* LEP3755_04430: hypothetical protein [K02931]
* LEP3755_04410: ribosomal protein L6 [K02933]
* LEP3755_54020: 50S ribosomal protein L7/L12 [K02935]
* LEP3755_03530: ribosomal protein L9 [K02939]
* LEP3755_54030: 50S ribosomal protein L10 [K02864]
* LEP3755_54060: ribosomal protein L11 [K02867]
* LEP3755_29520: ribosomal protein L13 [K02871]
* LEP3755_04450: ribosomal protein L14 [K02874]
* LEP3755_04380: 50S ribosomal protein L15 [K02876]
* LEP3755_04480: 50S ribosomal protein L16 [K02878]
* LEP3755_29540: 50S ribosomal protein L17 [K02879]
* LEP3755_04400: 50S ribosomal protein L18 [K02881]
* LEP3755_54100: 50S ribosomal protein L19 [K02884]
* LEP3755_52430: ribosomal protein L20 [K02887]
* LEP3755_19650: ribosomal protein L21 [K02888]
* LEP3755_04500: ribosomal protein L22 [K02890]
* LEP3755_04530: ribosomal protein L23 [K02892]
* LEP3755_04440: 50S ribosomal protein L24 [K02895]
* LEP3755_40600: 50S ribosomal protein L25 [K02897]
* LEP3755_19660: 50S ribosomal protein L27 [K02899]
* LEP3755_32650: 50S ribosomal protein L28 [K02902]
* LEP3755_04470: ribosomal protein L29, putative [K02904]
* LEP3755_29500: 50S ribosomal protein L31 [K02909]
* LEP3755_37260: 50S ribosomal protein L32 [K02911]
* LEP3755_52420: ribosomal protein L35 [K02916]
* LEP3755_11540: 16S ribosomal RNA [K01977]
* LEP3755_11510: 23S ribosomal RNA [K01980]

This pathway is Ribosome - Leptolyngbya sp. NIES-3755.
KEGG pathway len03010
Class: Genetic Information Processing > Translation
